Carbon fixation in photosynthetic organisms - Candidatus Phytoplasma sacchari
KEGG pathway psah00710
Organism: Candidatus Phytoplasma sacchari (Prokaryotes > Bacteria > Mycoplasmatota > Phytoplasma)
Derived from the reference map by orthology, which does not show that the pathway is active here.
Only part of this genome's gene assignments is listed here.
Class: Metabolism > Energy metabolism

Reactions:
D-Glyceraldehyde 3-phosphate <=> Glycerone phosphate (R01015, EC 5.3.1.1). Catalysed by triosephosphate isomerase (TIM): tpiA (O7R10_00485).
